# Longevity regulating pathway - Bos mutus (wild yak)
KEGG pathway bom04211
Organism: Bos mutus (wild yak) (Eukaryotes > Animals > Mammals > Artiodactyla)
Derived from the reference map by orthology, which does not show that the pathway is active here.
Class: Organismal Systems > Aging

Regulation of longevity depends on genetic and environmental factors. Caloric restriction (CR), that is limiting food intake, is recognized in mammals as the best characterized and most reproducible strategy for extending lifespan. Four pathways have been implicated in mediating the CR effect. These are the insulin like growth factor (IGF-1)/insulin signaling pathway, the sirtuin pathway, the adenosine monophosphate (AMP) activated protein kinase (AMPK) pathway and the target of rapamycin (TOR) pathway. The collective response of these pathways to CR is believed to promote cellular fitness and ultimately longevity via activation of autophagy, stress defense mechanisms, and survival pathways while attenuating proinflammatory mediators and cellular growth. Furthermore, there is evidence supporting that life span extension can be achieved with pharmacologic agents that mimic the effects of caloric restriction, such as rapamycin, via mTOR signaling blockade, resveratrol, by activating SIRT1 activity, and metformin, which seems to be a robust stimulator of AMPK activity. As an aging suppressor, Klotho is an important molecule in aging processes and its overexpression results in longevity.

Interactions and regulation (reference wiring, genes placed by orthology)
  Key: -> activation, -| inhibition, => induced expression, =| repressed expression, --- binding, -+- dissociation, ..> indirect effect, -/- lost interaction, ... state change.
  KL -| INSR; IRS1 group (IRS1, IRS2, IRS4, 138985564 [IRS3])
  INSR -> IRS1 group
  IRS1 group -> PIK3CD group (PIK3CD, PIK3CA, PIK3CB, PIK3R1, PIK3R3, PIK3R2)
  PIK3CD group -> Phosphatidylinositol-3,4,5-trisphosphate
  Phosphatidylinositol-3,4,5-trisphosphate -> AKT3/AKT2/AKT1
  AKT3/AKT2/AKT1 -> ADCY1 group (ADCY1, ADCY2, ADCY3, ADCY4, ADCY5, ADCY6, ADCY7, ADCY8, ADCY9)
  AKT3/AKT2/AKT1 -> MTOR/RPTOR/AKT1S1 (phosphorylation)
  AKT3/AKT2/AKT1 -| the complex of TSC2 + TSC1
  AKT3/AKT2/AKT1 -| FOXO1/FOXO3 (phosphorylation)
  ADCY1 group -> 3',5'-Cyclic AMP
  3',5'-Cyclic AMP -> PRKACB/PRKACA
  PRKACB/PRKACA -| FOXO1/FOXO3 (phosphorylation)
  PRKACB/PRKACA => EHMT1/EHMT2
  FOXO1/FOXO3 => SOD2; CAT; ATG5
  the complex of TSC2 + TSC1 -| RHEB/102267219 [RHEB]
  RHEB/102267219 [RHEB] -> MTOR/RPTOR/AKT1S1
  MTOR/RPTOR/AKT1S1 -> RPS6KB2/RPS6KB1 (phosphorylation)
  MTOR/RPTOR/AKT1S1 -| the complex of ULK1 + RB1CC1 + ATG13 + ATG101; EIF4EBP1 (phosphorylation)
  EIF4EBP1 -| EIF4E2/EIF4E1B/EIF4E
  INS -> INSR
  IGF1 -> IGF1R
  IGF1R -> HRAS group (HRAS, KRAS, NRAS, 102278591 [HRAS])
  HRAS group -> PIK3CD group
  KL -| IGF1R
  Sirolimus -> MTOR/RPTOR/AKT1S1
  ADIPOQ -> ADIPOR2/ADIPOR1
  ADIPOR2/ADIPOR1 -> APPL1
  APPL1 -> Calcium cation
  Calcium cation -> CAMKK2
  CAMKK2 -> PRKAA1 group (PRKAA1, PRKAA2, PRKAB2, PRKAB1, PRKAG1, PRKAG3, PRKAG2); CAMK4 (phosphorylation)
  PRKAA1 group -> the complex of TSC2 + TSC1 (phosphorylation)
  PRKAA1 group -> NAD+
  PRKAA1 group -| MTOR/RPTOR/AKT1S1
  PRKAA1 group -> FOXO1/FOXO3
  NAD+ -> SIRT1
  SIRT1 -> PPARGC1A; FOXO1/FOXO3
  SIRT1 -| BAX; TP53; NFKB1/RELA; PPARG
  CAMK4 => PPARGC1A (indirect effect)
  Metformin -> PRKAA1 group (indirect effect)
  Metformin -| MTOR/RPTOR/AKT1S1 (indirect effect)
  AMP -> STK11 (indirect effect)
  STK11 -> PRKAA1 group (phosphorylation)
  TP53 => SESN1/SESN3/SESN2
  SESN1/SESN3/SESN2 -> PRKAA1 group
  Resveratrol -> SIRT1 (indirect effect)

Genes
  PIK3CD (102274461): phosphatidylinositol 4,5-bisphosphate 3-kinase catalytic subunit delta isoform isoform X1 [K00922; EC 2.7.1.153]
  PIK3CA (102274553): phosphatidylinositol 4,5-bisphosphate 3-kinase catalytic subunit alpha isoform [K00922; EC 2.7.1.153]
  PIK3CB (102277548): phosphatidylinositol 4,5-bisphosphate 3-kinase catalytic subunit beta isoform [K00922; EC 2.7.1.153]
  BAX (102279740): apoptosis regulator BAX isoform X1 [K02159]
  NFKB1 (102286969): nuclear factor NF-kappa-B p105 subunit isoform X1 [K02580]
  PIK3R1 (102266922): phosphatidylinositol 3-kinase regulatory subunit alpha isoform X1 [K02649]
  PIK3R3 (102280296): phosphatidylinositol 3-kinase regulatory subunit gamma isoform X1 [K02649]
  PIK3R2 (102286868): phosphatidylinositol 3-kinase regulatory subunit beta [K02649]
  HRAS (102277011): GTPase HRas isoform X1 [K02833]
  102278591: GTPase HRas [K02833]
  EIF4E2 (102266436): eukaryotic translation initiation factor 4E type 2 isoform X1 [K03259]
  EIF4E1B (102275213): eukaryotic translation initiation factor 4E type 1B [K03259]
  EIF4E (102282841): eukaryotic translation initiation factor 4E [K03259]
  CAT (102280369): catalase [K03781; EC 1.11.1.6]
  PRKACB (102269124): cAMP-dependent protein kinase catalytic subunit beta isoform X1 [K04345; EC 2.7.11.11]
  PRKACA (102281757): LOW QUALITY PROTEIN: cAMP-dependent protein kinase catalytic subunit alpha [K04345; EC 2.7.11.11]
  ATF4 (102267423): cyclic AMP-dependent transcription factor ATF-4 [K04374]
  ATF2 (102283891): cyclic AMP-dependent transcription factor ATF-2 isoform X1 [K04450]
  TP53 (102272370): cellular tumor antigen p53 [K04451]
  AKT3 (102265427): RAC-gamma serine/threonine-protein kinase isoform X1 [K04456; EC 2.7.11.1]
  AKT2 (102275199): AKT serine/threonine kinase 2 [K04456; EC 2.7.11.1]
  AKT1 (102283212): RAC-alpha serine/threonine-protein kinase [K04456; EC 2.7.11.1]
  INS (102274400): insulin [K04526]
  INSR (102285317): insulin receptor isoform X1 [K04527; EC 2.7.10.1]
  SOD2 (102283124): superoxide dismutase 2 [K04564; EC 1.15.1.1]
  RPS6KB2 (102271079): ribosomal protein S6 kinase beta-2 isoform X1 [K04688; EC 2.7.11.1]
  RPS6KB1 (102285710): ribosomal protein S6 kinase beta-1 isoform X1 [K04688; EC 2.7.11.1]
  RELA (102268417): transcription factor p65 [K04735]
  IGF1R (102278105): insulin-like growth factor 1 receptor [K05087; EC 2.7.10.1]
  IGF1 (102272009): insulin-like growth factor 1 isoform X3 [K05459]
  CAMK4 (102264521): calcium/calmodulin-dependent protein kinase type IV isoform X1 [K05869; EC 2.7.11.17]
  CREB1 (102281756): cyclic AMP-responsive element-binding protein 1 isoform X1 [K05870]
  IRS2 (138990232): insulin receptor substrate 2 [K07187]
  PRKAA1 (102265959): 5'-AMP-activated protein kinase catalytic subunit alpha-1 isoform X1 [K07198; EC 2.7.11.31]
  PRKAA2 (102270414): 5'-AMP-activated protein kinase catalytic subunit alpha-2 [K07198; EC 2.7.11.31]
  PRKAB2 (102275377): 5'-AMP-activated protein kinase subunit beta-2 [K07199]
  PRKAB1 (102278235): 5'-AMP-activated protein kinase subunit beta-1 [K07199]
  PRKAG1 (102268424): 5'-AMP-activated protein kinase subunit gamma-1 [K07200]
  PRKAG3 (102276048): 5'-AMP-activated protein kinase subunit gamma-3 isoform X5 [K07200]
  PRKAG2 (102277941): 5'-AMP-activated protein kinase subunit gamma-2 isoform X1 [K07200]
  FOXO1 (102284612): forkhead box protein O1 [K07201]
  PPARGC1A (102275427): peroxisome proliferator-activated receptor gamma coactivator 1-alpha isoform X3 [K07202]
  MTOR (102281727): serine/threonine-protein kinase mTOR [K07203; EC 2.7.11.1]
  RPTOR (102285390): regulatory-associated protein of mTOR isoform X2 [K07204]
  EIF4EBP1 (102278368): eukaryotic translation initiation factor 4E-binding protein 1 [K07205]
  TSC1 (102280709): hamartin isoform X1 [K07206]
  TSC2 (102267343): tuberin isoform X1 [K07207]
  102267219: Ras homolog enriched in brain [K07208]
  RHEB (102277658): GTP-binding protein Rheb isoform X1 [K07208]
  ADIPOQ (102271886): adiponectin, C1Q and collagen domain containing [K07296]
  ADIPOR2 (102274185): adiponectin receptor 2 [K07297]
  ADIPOR1 (102274536): adiponectin receptor 1 [K07297]
  STK11 (102278863): serine/threonine-protein kinase STK11 isoform X4 [K07298; EC 2.7.11.1]
  CAMKK2 (102275357): calcium/calmodulin dependent protein kinase kinase 2 [K07359; EC 2.7.11.17]
  KRAS (102286500): GTPase KRas isoform X1 [K07827]
  NRAS (102269203): GTPase NRas [K07828]
  ADCY1 (102267116): adenylate cyclase type 1 [K08041; EC 4.6.1.1]
  ADCY2 (102274117): adenylate cyclase type 2 [K08042; EC 4.6.1.1]
  ADCY3 (102282732): adenylate cyclase type 3 [K08043; EC 4.6.1.1]
  ADCY4 (102286168): LOW QUALITY PROTEIN: adenylate cyclase type 4 [K08044; EC 4.6.1.1]
  ADCY5 (102276460): adenylate cyclase type 5 [K08045; EC 4.6.1.1]
  ADCY6 (102265325): adenylate cyclase type 6 isoform X1 [K08046; EC 4.6.1.1]
  ADCY7 (102266966): adenylate cyclase type 7 isoform X1 [K08047; EC 4.6.1.1]
  ADCY8 (102272964): adenylate cyclase type 8 isoform X1 [K08048; EC 4.6.1.1]
  ADCY9 (102285642): adenylate cyclase type 9 isoform X1 [K08049; EC 4.6.1.1]
  ATG13 (102270193): autophagy related 13 [K08331]
  ATG5 (102283036): autophagy protein 5 isoform X1 [K08339]
  PPARG (102265537): peroxisome proliferator activated receptor gamma [K08530]
  APPL1 (102266894): adaptor protein, phosphotyrosine interacting with PH domain and leucine zipper 1 [K08733]
  CREB5 (102275204): cyclic AMP-responsive element-binding protein 5 isoform X1 [K09047]
  CREB3L2 (102264680): cyclic AMP-responsive element-binding protein 3-like protein 2 isoform X2 [K09048]
  CREB3L1 (102268154): cyclic AMP-responsive element-binding protein 3-like protein 1 [K09048]
  CREB3L3 (102271999): cyclic AMP-responsive element-binding protein 3-like protein 3 isoform X1 [K09048]
  CREB3 (102277321): cyclic AMP-responsive element-binding protein 3 [K09048]
  CREB3L4 (102281505): cyclic AMP-responsive element-binding protein 3-like protein 4 isoform X1 [K09048]
  ATF6B (102288212): cyclic AMP-dependent transcription factor ATF-6 beta isoform X4 [K09049]
  FOXO3 (102287014): forkhead box protein O3 isoform X1 [K09408]
  SESN1 (102271091): sestrin 1/3 [K10141]
  SESN3 (102285222): sestrin 1/3 [K10141]
  SIRT1 (102276604): sirtuin 1 [K11411; EC 2.3.1.286]
  EHMT1 (102271111): euchromatic histone lysine methyltransferase 1 [K11420; EC 2.1.1.355]
  EHMT2 (102279999): euchromatic histone lysine methyltransferase 2 [K11420; EC 2.1.1.355]
  KL (102276712): klotho [K14756; EC 3.2.1.31]
  IRS1 (102284664): insulin receptor substrate 1 [K16172]
  AKT1S1 (102264796): proline-rich AKT1 substrate 1 isoform X1 [K16184]
  138985564: insulin receptor substrate 3 [K17445]
  IRS4 (102273597): insulin receptor substrate 4 [K17446]
  RB1CC1 (102281518): RB1 inducible coiled-coil 1 [K17589]
  ATG101 (102264526): autophagy related 101 [K19730]
  SESN2 (102282733): sestrin-2 isoform X1 [K20394]
  ULK1 (102277562): serine/threonine-protein kinase ULK1 isoform X1 [K21357; EC 2.7.11.1]
